Pathway: Glutathione metabolism - Cryptococcus decagattii
KEGG pathway cdec00480
Organism: Cryptococcus decagattii (Eukaryotes > Fungi > Basidiomycetes > Tremellomycetes)
Projected from a reference pathway through KEGG orthologs, so not all of it need apply to this organism.
Class: Metabolism > Metabolism of other amino acids

[Glutathione biosynthesis, glutamate => glutathione (module M00118, partly present)]
1. L-Glutamate => gamma-L-Glutamyl-L-cysteine. ATP + L-Glutamate + L-Cysteine <=> ADP + Orthophosphate + gamma-L-Glutamyl-L-cysteine (R00894, EC 6.3.2.2). Catalysed by glutamate---cysteine ligase catalytic subunit: IAS62_006455 (89993223).
2. gamma-L-Glutamyl-L-cysteine => Glutathione. ATP + gamma-L-Glutamyl-L-cysteine + Glycine <=> ADP + Orthophosphate + Glutathione (R00497, EC 6.3.2.3). Catalysed by glutathione synthase: IAS62_000084 (89986860).

[Further reactions]
* 5-Oxoproline => L-Glutamate. ATP + 5-Oxoproline + 2 H2O <=> ADP + Orthophosphate + L-Glutamate (R00251, EC 3.5.2.9). Catalysed by 5-oxoprolinase (ATP-hydrolysing): IAS62_001272 (89988047).
* NADPH + Glutathione disulfide => NADP+ + Glutathione. 2 Glutathione + NADP+ <=> Glutathione disulfide + NADPH + H+ (R00115, EC 1.8.1.7). Catalysed by glutathione reductase (NADPH): IAS62_004572 (89991344).
* Glutathione => Cys-Gly + L-Glutamate. Glutathione + H2O <=> Cys-Gly + L-Glutamate (R00494, EC 3.4.19.13). Catalysed by gamma-glutamyltranspeptidase / glutathione hydrolase: IAS62_001029 (89987804), IAS62_003015 (89989788); gamma-glutamyltranspeptidase / glutathione hydrolase / leukotriene-C4 hydrolase: IAS62_000507 (89987283).
* Cys-Gly => Glycine + L-Cysteine. Cys-Gly + H2O <=> L-Cysteine + Glycine (R00899, EC 3.4.13.-). Catalysed by Cys-Gly metallodipeptidase DUG1: IAS62_003550 (89990322).
* Glutathione + L-Amino acid => (5-L-Glutamyl)-L-amino acid + Cys-Gly. Glutathione + L-Amino acid <=> Cys-Gly + (5-L-Glutamyl)-L-amino acid (R01262, EC 2.3.2.2). Catalysed by gamma-glutamyltranspeptidase / glutathione hydrolase: IAS62_001029, IAS62_003015; gamma-glutamyltranspeptidase / glutathione hydrolase / leukotriene-C4 hydrolase: IAS62_000507.
* R-S-Glutathione => R-S-Cysteinylglycine + L-Glutamate. R-S-Glutathione + H2O <=> R-S-Cysteinylglycine + L-Glutamate (R03916, EC 2.3.2.2). Catalysed by gamma-glutamyltranspeptidase / glutathione hydrolase: IAS62_001029, IAS62_003015; gamma-glutamyltranspeptidase / glutathione hydrolase / leukotriene-C4 hydrolase: IAS62_000507.
* R-S-Cysteinylglycine => S-Substituted L-cysteine + Glycine. R-S-Cysteinylglycine + H2O <=> S-Substituted L-cysteine + Glycine (R04951, EC 3.4.13.-). Catalysed by Cys-Gly metallodipeptidase DUG1: IAS62_003550.
* Glutathione <=> Cys-Gly + 5-Oxoproline (R11861, EC 4.3.2.7). Catalysed by glutathione-specific gamma-glutamylcyclotransferase: IAS62_001533 (89988308).
* Glutathione => Glutathione disulfide. 2 Glutathione + ROOH <=> Glutathione disulfide + H2O + ROH (R12578, EC 1.11.1.27). Catalysed by glutaredoxin/glutathione-dependent peroxiredoxin: IAS62_004748 (89991519).
* Tryparedoxin => Tryparedoxin disulfide. 2'-Deoxyribonucleoside diphosphate + Tryparedoxin disulfide + H2O <=> Ribonucleoside diphosphate + Tryparedoxin (R08363, EC 1.17.4.1). Catalysed by ribonucleoside-diphosphate reductase subunit M1: IAS62_004400 (89991172); ribonucleoside-diphosphate reductase subunit M2: IAS62_004882 (89991653), IAS62_004985 (89991756).
* Trypanothione => Trypanothione disulfide. 2'-Deoxyribonucleoside diphosphate + Trypanothione disulfide + H2O <=> Ribonucleoside diphosphate + Trypanothione (R08364, EC 1.17.4.1). Catalysed by ribonucleoside-diphosphate reductase subunit M1: IAS62_004400; ribonucleoside-diphosphate reductase subunit M2: IAS62_004882, IAS62_004985.
* NADP+ => NADPH. Isocitrate + NADP+ <=> 2-Oxoglutarate + CO2 + NADPH + H+ (R00267, EC 1.1.1.42). Catalysed by isocitrate dehydrogenase: IAS62_002169 (89988943).
* NADP+ => NADPH. 6-Phospho-D-gluconate + NADP+ <=> D-Ribulose 5-phosphate + CO2 + NADPH + H+ (R01528, EC 1.1.1.44). Catalysed by 6-phosphogluconate dehydrogenase: IAS62_004835 (89991606).
* NADP+ => NADPH. beta-D-Glucose 6-phosphate + NADP+ <=> D-Glucono-1,5-lactone 6-phosphate + NADPH + H+ (R02736, EC 1.1.1.363, 1.1.1.49). Catalysed by glucose-6-phosphate 1-dehydrogenase: IAS62_002899 (89989672).
* L-Ornithine => Putrescine. L-Ornithine <=> Putrescine + CO2 (R00670, EC 4.1.1.17). Catalysed by ornithine decarboxylase: IAS62_001042 (89987817).
* Putrescine => Spermidine. S-Adenosylmethioninamine + Putrescine <=> 5'-Methylthioadenosine + Spermidine (R01920, EC 2.5.1.16). Catalysed by spermidine synthase / saccharopine dehydrogenase (NADP+, L-glutamate-forming): IAS62_002680 (89989453).
* Cadaverine => Aminopropylcadaverine. S-Adenosylmethioninamine + Cadaverine <=> 5'-Methylthioadenosine + Aminopropylcadaverine (R08359, EC 2.5.1.16). Catalysed by spermidine synthase / saccharopine dehydrogenase (NADP+, L-glutamate-forming): IAS62_002680.
